GNAZ: predicted functional interactions
Reactome functional interaction network. Organism: Homo sapiens.

GNAZ has a predicted functional interaction (classifier score) with PLCB2 (0.88), RGS19 (0.92).